Organism: Lonsdalea quercina. Proteins placed by automatic annotation (unreviewed entries).

Sub-pathway: L-seryl-tRNA(Sec) from L-serine and tRNA(Sec)
Step 1 of 1: serine--tRNA ligase (EC 6.1.1.11). Genes: serS (SAMN02982996_01726, A0A1H4BKG1)
  tRNA(Sec) + L-serine + ATP = L-seryl-tRNA(Sec) + AMP + diphosphate + H(+) [RHEA:42580]
  tRNA(Ser) + L-serine + ATP = L-seryl-tRNA(Ser) + AMP + diphosphate + H(+) [RHEA:12292]

Pathway: selenocysteinyl-tRNA(Sec) biosynthesis (aminoacyl-trna biosynthesis) in Lonsdalea quercina.
